Glycolysis in Pyrolobus fumarii 1A

Class: Carbohydrate degradation. Proteins placed by automatic annotation (unreviewed entries).

Sub-pathway: D-glyceraldehyde 3-phosphate from glycerone phosphate
Step 1 of 1: triose-phosphate isomerase (EC 5.3.1.1). Genes: tpiA (Pyrfu_0889, G0EE64)
  D-glyceraldehyde 3-phosphate = dihydroxyacetone phosphate [RHEA:18585]

Sub-pathway: pyruvate from D-glyceraldehyde 3-phosphate
Step 1 of 5: glyceraldehyde-3-phosphate dehydrogenase (phosphorylating) (EC 1.2.1.12); glyceraldehyde-3-phosphate dehydrogenase (NAD(P)(+)) (phosphorylating) (EC 1.2.1.59). Genes: gap (Pyrfu_1285, G0EGB9)
  D-glyceraldehyde 3-phosphate + phosphate + NAD(+) = (2R)-3-phospho-glyceroyl phosphate + NADH + H(+) [RHEA:10300]
  D-glyceraldehyde 3-phosphate + phosphate + NADP(+) = (2R)-3-phospho-glyceroyl phosphate + NADPH + H(+) [RHEA:10296]
Step 2 of 5: phosphoglycerate kinase (EC 2.7.2.3). Genes: pgk (Pyrfu_1286, G0EGC0)
  (2R)-3-phosphoglycerate + ATP = (2R)-3-phospho-glyceroyl phosphate + ADP [RHEA:14801]
Step 4 of 5: phosphopyruvate hydratase (EC 4.2.1.11). Genes: eno (Pyrfu_1940, G0EDB5)
  (2R)-2-phosphoglycerate = phosphoenolpyruvate + H2O [RHEA:10164]
